# Alanine, aspartate and glutamate metabolism - Enterococcus montenegrensis
KEGG pathway ems00250
Organism: Enterococcus montenegrensis (Prokaryotes > Bacteria > Bacilli > Enterococcus)
Projected from a reference pathway through KEGG orthologs, so not all of it need apply to this organism.
Only part of this genome's gene assignments is listed here.
Class: Metabolism > Amino acid metabolism

Reactions
- L-Glutamate => 4-Aminobutanoate. L-Glutamate <=> 4-Aminobutanoate + CO2 (R00261, EC 4.1.1.15). Catalysed by glutamate decarboxylase: P3T75_11605.
- L-Glutamate <=> Ammonia + 2-Oxoglutarate. L-Glutamate + NADP+ + H2O <=> 2-Oxoglutarate + Ammonia + NADPH + H+ (R00248, EC 1.4.1.13, 1.4.1.4). Catalysed by glutamate dehydrogenase (NADP+): gdhA (P3T75_04900); glutamate synthase (NADPH) large chain: gltB (P3T75_09005); glutamate synthase (NADPH) small chain: gltA (P3T75_07390), P3T75_09000.
- L-Glutamine + 2-Oxoglutarate => L-Glutamate. 2 L-Glutamate + NADP+ <=> L-Glutamine + 2-Oxoglutarate + NADPH + H+ (R00114, EC 1.4.1.13). Catalysed by glutamate synthase (NADPH) large chain: gltB; glutamate synthase (NADPH) small chain: gltA, P3T75_09000.
- L-Glutamate => L-Glutamine. ATP + L-Glutamate + Ammonia <=> ADP + Orthophosphate + L-Glutamine (R00253, EC 6.3.1.2). Catalysed by glutamine synthetase: glnA (P3T75_09820).
- L-Glutamine => Ammonia + L-Glutamate. L-Glutamine + H2O <=> L-Glutamate + Ammonia (R00256, EC 3.5.1.2, 6.3.5.5). Catalysed by carbamoyl-phosphate synthase large subunit: carB (P3T75_06795); carbamoyl-phosphate synthase small subunit: P3T75_06790; phosphoribosylformylglycinamidine synthase subunit PurQ / glutaminase: purQ (P3T75_05710).
- L-Glutamine => Carbamoyl phosphate. 2 ATP + L-Glutamine + HCO3- + H2O <=> 2 ADP + Orthophosphate + L-Glutamate + Carbamoyl phosphate (R00575, EC 6.3.5.5). Catalysed by carbamoyl-phosphate synthase large subunit: carB; carbamoyl-phosphate synthase small subunit: P3T75_06790.
- L-Glutamine => D-Glucosamine 6-phosphate. L-Glutamine + D-Fructose 6-phosphate <=> L-Glutamate + D-Glucosamine 6-phosphate (R00768, EC 2.6.1.16). Catalysed by glutamine---fructose-6-phosphate transaminase (isomerizing): glmS (P3T75_06410).
- L-Glutamine => 5-Phosphoribosylamine. 5-Phosphoribosylamine + Diphosphate + L-Glutamate <=> L-Glutamine + 5-Phospho-alpha-D-ribose 1-diphosphate + H2O (R01072, EC 2.4.2.14). Catalysed by amidophosphoribosyltransferase: purF (P3T75_05720).
- L-Alanine <=> Pyruvate. L-Alanine + 2-Oxoglutarate <=> Pyruvate + L-Glutamate (R00258, EC 2.6.1.2). Catalysed by alanine-synthesizing transaminase: P3T75_05585.
- Pyruvate => L-Alanine. L-Alanine + NAD+ + H2O <=> Pyruvate + Ammonia + NADH + H+ (R00396, EC 1.4.1.1). Catalysed by alanine dehydrogenase: ald (P3T75_03705).
- L-Asparagine => L-Aspartate. L-Asparagine + H2O <=> L-Aspartate + Ammonia (R00485, EC 3.5.1.1). Catalysed by L-asparaginase: P3T75_09975.
- L-Aspartate <=> D-Aspartate (R00491, EC 5.1.1.13). Catalysed by aspartate racemase: P3T75_06365.
- L-Aspartate <=> L-Asparagine. ATP + L-Aspartate + L-Glutamine + H2O <=> AMP + Diphosphate + L-Asparagine + L-Glutamate (R00578, EC 6.3.5.4). Catalysed by asparagine synthase (glutamine-hydrolysing): asnB (P3T75_05010).
- L-Asparagine => 2-Oxosuccinamate. L-Asparagine + 2-Oxo acid <=> 2-Oxosuccinamate + L-Amino acid (R01346, EC 2.6.1.14). Catalysed by asparagine---oxo-acid transaminase: P3T75_08455.
- L-Aspartate => N6-(1,2-Dicarboxyethyl)-AMP. GTP + IMP + L-Aspartate <=> GDP + Orthophosphate + N6-(1,2-Dicarboxyethyl)-AMP (R01135, EC 6.3.4.4). Catalysed by adenylosuccinate synthase: P3T75_13220.
- N6-(1,2-Dicarboxyethyl)-AMP => Fumarate. N6-(1,2-Dicarboxyethyl)-AMP <=> Fumarate + AMP (R01083, EC 4.3.2.2). Catalysed by adenylosuccinate lyase: purB (P3T75_05690).
- L-Aspartate => N-Carbamoyl-L-aspartate. Carbamoyl phosphate + L-Aspartate <=> Orthophosphate + N-Carbamoyl-L-aspartate (R01397, EC 2.1.3.2). Catalysed by aspartate carbamoyltransferase catalytic subunit: P3T75_06780.
- L-Aspartate => N-(L-Arginino)succinate. ATP + L-Citrulline + L-Aspartate <=> AMP + Diphosphate + N-(L-Arginino)succinate (R01954, EC 6.3.4.5). Catalysed by argininosuccinate synthase: P3T75_00600.
- N-(L-Arginino)succinate => Fumarate. N-(L-Arginino)succinate <=> Fumarate + L-Arginine (R01086, EC 4.3.2.1). Catalysed by argininosuccinate lyase: argH (P3T75_00595).
